A KEGG organism pathway
Organism: Helicoverpa armigera (cotton bollworm) (Eukaryotes > Animals > Insects > Lepidoptera)
The steps and any description are KEGG's general ones. This genome's genes are matched to them by orthology.

Reaction sequence 1
(1) D-Fructose 6-phosphate + D-Glyceraldehyde 3-phosphate <=> D-Erythrose 4-phosphate + D-Xylulose 5-phosphate (R01067, EC 2.2.1.1). Catalysed by transketolase: 110378664.
(2) D-Erythrose 4-phosphate + D-Fructose 6-phosphate <=> Sedoheptulose 7-phosphate + D-Glyceraldehyde 3-phosphate. Sedoheptulose 7-phosphate + D-Glyceraldehyde 3-phosphate <=> D-Erythrose 4-phosphate + D-Fructose 6-phosphate (R08575, EC 2.2.1.2). Catalysed by transaldolase: Taldo (110372359).
(3) Sedoheptulose 7-phosphate + D-Glyceraldehyde 3-phosphate <=> D-Ribose 5-phosphate + D-Xylulose 5-phosphate (R01641, EC 2.2.1.1). Catalysed by transketolase: 110378664.
(4) D-Xylulose 5-phosphate <=> D-Ribulose 5-phosphate. D-Ribulose 5-phosphate <=> D-Xylulose 5-phosphate (R01529, EC 5.1.3.1). Catalysed by ribulose-phosphate 3-epimerase: Rpe (110375125).
(5) D-Ribulose 5-phosphate <=> D-Ribose 5-phosphate. D-Ribose 5-phosphate <=> D-Ribulose 5-phosphate (R01056, EC 5.3.1.6). Catalysed by ribose 5-phosphate isomerase A: Rpi (110372296).

Reaction sequence 2 (genes listed for only part of it)
(1) beta-D-Glucose 6-phosphate => D-Glucono-1,5-lactone 6-phosphate. beta-D-Glucose 6-phosphate + NADP+ <=> D-Glucono-1,5-lactone 6-phosphate + NADPH + H+ (R02736, EC 1.1.1.363, 1.1.1.49). Catalysed by glucose-6-phosphate 1-dehydrogenase: Zw (110371031). Alternatively: beta-D-Glucose 6-phosphate + NAD+ <=> D-Glucono-1,5-lactone 6-phosphate + NADH + H+ (R10907, EC 1.1.1.363). Catalysed by glucose-6-phosphate 1-dehydrogenase: Zw.
(2) D-Glucono-1,5-lactone 6-phosphate => 6-Phospho-D-gluconate. Reaction R02035. No gene is listed for this step.
(3) 6-Phospho-D-gluconate => D-Ribulose 5-phosphate. 6-Phospho-D-gluconate + NADP+ <=> D-Ribulose 5-phosphate + CO2 + NADPH + H+ (R01528, EC 1.1.1.44). Catalysed by 6-phosphogluconate dehydrogenase: Pgd (110382514). Alternatively: 6-Phospho-D-gluconate + NAD+ <=> D-Ribulose 5-phosphate + CO2 + NADH + H+ (R10221, EC 1.1.1.343). Catalysed by 6-phosphogluconate dehydrogenase: Pgd.
(4) D-Ribulose 5-phosphate <=> D-Xylulose 5-phosphate. Reaction R01529 (Rpe), as in step 4 of reaction sequence 1.
(5) From the product of step 3: D-Ribulose 5-phosphate <=> D-Ribose 5-phosphate. Reaction R01056 (Rpi), as in step 5 of reaction sequence 1.
(6) D-Ribose 5-phosphate + D-Xylulose 5-phosphate <=> Sedoheptulose 7-phosphate + D-Glyceraldehyde 3-phosphate. Reaction R01641 (110378664), as in step 3 of reaction sequence 1.
(7) Sedoheptulose 7-phosphate + D-Glyceraldehyde 3-phosphate <=> D-Erythrose 4-phosphate + D-Fructose 6-phosphate. Reaction R08575 (Taldo), as in step 2 of reaction sequence 1.
(8) D-Erythrose 4-phosphate + D-Xylulose 5-phosphate <=> D-Fructose 6-phosphate + D-Glyceraldehyde 3-phosphate. Reaction R01067 (110378664), as in step 1 of reaction sequence 1.
(9) D-Fructose 6-phosphate <=> alpha-D-Glucose 6-phosphate. alpha-D-Glucose 6-phosphate <=> D-Fructose 6-phosphate (R13199, EC 5.3.1.9). Catalysed by glucose-6-phosphate isomerase: Pgi (110383073).
(10) alpha-D-Glucose 6-phosphate <=> beta-D-Glucose 6-phosphate (R02739, EC 5.3.1.9). Catalysed by glucose-6-phosphate isomerase: Pgi.

Further reactions
- D-Fructose 6-phosphate => D-Fructose 1,6-bisphosphate. ATP + D-Fructose 6-phosphate <=> ADP + D-Fructose 1,6-bisphosphate (R00756, EC 2.7.1.11). Catalysed by 6-phosphofructokinase 1: Pfk (110375111).
- D-Fructose 1,6-bisphosphate <=> D-Glyceraldehyde 3-phosphate. D-Fructose 1,6-bisphosphate <=> Glycerone phosphate + D-Glyceraldehyde 3-phosphate (R01068, EC 4.1.2.13). Catalysed by fructose-bisphosphate aldolase, class I: Ald1 (110380063), 110380069.
- D-Fructose 1,6-bisphosphate => D-Fructose 6-phosphate. D-Fructose 1,6-bisphosphate + H2O <=> D-Fructose 6-phosphate + Orthophosphate (R00762, EC 3.1.3.11). Catalysed by fructose-1,6-bisphosphatase I: fbp (110384277).
- alpha-D-Glucose 6-phosphate <=> beta-D-Fructose 6-phosphate (R02740, EC 5.3.1.9). Catalysed by glucose-6-phosphate isomerase: Pgi.
- D-Glycerate => 2-Phospho-D-glycerate. D-Glycerate + ATP <=> 2-Phospho-D-glycerate + ADP (R08572, EC 2.7.1.165). Catalysed by glycerate 2-kinase: 110380297.
- D-Glucono-1,5-lactone => D-Gluconic acid. D-Glucono-1,5-lactone + H2O <=> D-Gluconic acid (R01519, EC 3.1.1.17). Catalysed by gluconolactonase: 110377194, 110377219.
- D-Ribose <=> D-Ribose 5-phosphate. ATP + D-Ribose <=> ADP + D-Ribose 5-phosphate (R01051, EC 2.7.1.15). Catalysed by ribokinase: 110378738.
- alpha-D-Ribose 1-phosphate <=> D-Ribose 5-phosphate (R01057, EC 5.4.2.2, 5.4.2.7). Catalysed by phosphoglucomutase: Pgm1 (110381432); phosphoglucomutase / phosphopentomutase: Pgm2a (110379133).
- Sedoheptulose => Sedoheptulose 7-phosphate. ATP + Sedoheptulose <=> ADP + Sedoheptulose 7-phosphate (R01844, EC 2.7.1.14). Catalysed by sedoheptulokinase: 110375800.
- 2-Deoxy-D-ribose 1-phosphate <=> 2-Deoxy-D-ribose 5-phosphate (R02749, EC 5.4.2.7). Catalysed by phosphoglucomutase / phosphopentomutase: Pgm2a.
- 2-Deoxy-D-ribose 5-phosphate <=> D-Glyceraldehyde 3-phosphate. 2-Deoxy-D-ribose 5-phosphate <=> D-Glyceraldehyde 3-phosphate + Acetaldehyde (R01066, EC 4.1.2.4). Catalysed by deoxyribose-phosphate aldolase: Dera (110384076).
- Deoxyribose <=> 2-Deoxy-D-ribose 5-phosphate. 2-Deoxy-D-ribose 5-phosphate + ADP <=> Deoxyribose + ATP (R02750, EC 2.7.1.15). Catalysed by ribokinase: 110378738.

Name of this pathway: Pentose phosphate pathway - Helicoverpa armigera (cotton bollworm)
KEGG pathway haw00030
Class: Metabolism > Carbohydrate metabolism

Modules complete in this genome
- Pentose phosphate pathway, non-oxidative phase, fructose-6P => ribose-5P (M00007)
